# Tryptophan metabolism - Salinimonas iocasae
KEGG pathway salk00380
Organism: Salinimonas iocasae (Prokaryotes > Bacteria > other Gammaproteobacteria > Salinimonas)
Derived from the reference map by orthology, which does not show that the pathway is active here.
Class: Metabolism > Amino acid metabolism

[Reactions]
  L-Tryptophan => L-Formylkynurenine. L-Tryptophan + Oxygen <=> L-Formylkynurenine (R00678, EC 1.13.11.11). Catalysed by tryptophan 2,3-dioxygenase: FBQ74_12250.
  3-Hydroxy-L-kynurenine => 3-Hydroxyanthranilate. 3-Hydroxy-L-kynurenine + H2O <=> 3-Hydroxyanthranilate + L-Alanine (R02668, EC 3.7.1.3). Catalysed by kynureninase: kynU (FBQ74_09650).
  3-Hydroxyanthranilate => Cinnavalininate. 2 3-Hydroxyanthranilate + 4 Oxygen <=> Cinnavalininate + 2 Superoxide + 2 Hydrogen peroxide + 2 H+ (R02670, EC 1.11.1.21, 1.11.1.6). Catalysed by catalase: FBQ74_15740, FBQ74_18185; catalase-peroxidase: katG (FBQ74_13580).
  Indole-3-acetaldehyde => Indole-3-acetate. Indole-3-acetaldehyde + NAD+ + H2O <=> Indole-3-acetate + NADH + H+ (R02678, EC 1.2.1.3). Catalysed by aldehyde dehydrogenase (NAD+): FBQ74_15155.
  (Indol-3-yl)acetamide => Indole-3-acetate. (Indol-3-yl)acetamide + H2O <=> Indole-3-acetate + Ammonia (R03096, EC 3.5.1.4). Catalysed by amidase: FBQ74_15200.
  L-Formylkynurenine => Formylanthranilate. L-Formylkynurenine + H2O <=> Formylanthranilate + L-Alanine (R03936, EC 3.7.1.3). Catalysed by kynureninase: kynU.
  L-Kynurenine => Anthranilate. L-Kynurenine + H2O <=> Anthranilate + L-Alanine (R00987, EC 3.7.1.3). Catalysed by kynureninase: kynU.
  2-Oxoadipate => Glutaryl-CoA. 2-Oxoadipate + CoA + NAD+ <=> Glutaryl-CoA + CO2 + NADH + H+ (R01933, EC 1.2.1.-). Catalysed by dihydrolipoyl dehydrogenase: lpdA (FBQ74_04535); 2-oxoglutarate dehydrogenase E2 component (dihydrolipoamide succinyltransferase): odhB (FBQ74_08780).
  Glutaryl-CoA => Crotonoyl-CoA. Glutaryl-CoA + Electron-transferring flavoprotein <=> Crotonoyl-CoA + Reduced electron-transferring flavoprotein + CO2 (R02488, EC 1.3.8.6). Catalysed by glutaryl-CoA dehydrogenase: FBQ74_02250.
  Crotonoyl-CoA => (S)-3-Hydroxybutanoyl-CoA. (S)-3-Hydroxybutanoyl-CoA <=> Crotonoyl-CoA + H2O (R03026, EC 4.2.1.17). Catalysed by 3-hydroxyacyl-CoA dehydrogenase / enoyl-CoA hydratase / 3-hydroxybutyryl-CoA epimerase: fadJ (FBQ74_11770); 3-hydroxyacyl-CoA dehydrogenase / enoyl-CoA hydratase / 3-hydroxybutyryl-CoA epimerase / enoyl-CoA isomerase: fadB (FBQ74_14845).
  (S)-3-Hydroxybutanoyl-CoA => Acetoacetyl-CoA. (S)-3-Hydroxybutanoyl-CoA + NAD+ <=> Acetoacetyl-CoA + NADH + H+ (R01975, EC 1.1.1.35). Catalysed by 3-hydroxyacyl-CoA dehydrogenase / enoyl-CoA hydratase / 3-hydroxybutyryl-CoA epimerase: fadJ; 3-hydroxyacyl-CoA dehydrogenase / enoyl-CoA hydratase / 3-hydroxybutyryl-CoA epimerase / enoyl-CoA isomerase: fadB.
  Acetoacetyl-CoA => Acetyl-CoA. 2 Acetyl-CoA <=> CoA + Acetoacetyl-CoA (R00238, EC 2.3.1.9). Catalysed by acetyl-CoA C-acetyltransferase: FBQ74_10040.
  5-Hydroxyindoleacetaldehyde => 5-Hydroxyindoleacetate. 5-Hydroxyindoleacetaldehyde + NAD+ + H2O <=> 5-Hydroxyindoleacetate + H+ + NADH (R04903, EC 1.2.1.3). Catalysed by aldehyde dehydrogenase (NAD+): FBQ74_15155.
